Cytoskeleton organisation > nuclear dynamics > nuclear movement > SUN-WIP cytoskeleton-nucleoskeleton-linker complex
Ceratophyllum demersum, MapMan bin assignment (PLAZA 5.0)

Identifier: 20.4.2.1
Parent bin: Cytoskeleton organisation > nuclear dynamics > nuclear movement
Child terms with annotated genes: Cytoskeleton organisation > nuclear dynamics > nuclear movement > SUN-WIP cytoskeleton-nucleoskeleton-linker complex > inner nuclear envelope component Cter-SUN (2); Cytoskeleton organisation > nuclear dynamics > nuclear movement > SUN-WIP cytoskeleton-nucleoskeleton-linker complex > outer nuclear envelope component WIP (1)

Cytoskeleton organisation > nuclear dynamics > nuclear movement > SUN-WIP cytoskeleton-nucleoskeleton-linker complex > inner nuclear envelope component Cter-SUN (2):
CDE09G1399, CDE08G0077

Cytoskeleton organisation > nuclear dynamics > nuclear movement > SUN-WIP cytoskeleton-nucleoskeleton-linker complex > outer nuclear envelope component WIP (1):
CDE02G1968
